Organism: Cobetia crustatorum. Proteins placed by automatic annotation (unreviewed entries).

Sub-pathway: AMP from IMP
Step 1 of 2: adenylosuccinate synthase (EC 6.3.4.4). Genes: purA (FQP86_00450, A0A558HWS9)
  IMP + L-aspartate + GTP = N(6)-(1,2-dicarboxyethyl)-AMP + GDP + phosphate + 2 H(+) [RHEA:15753]
Step 2 of 2: adenylosuccinate lyase (EC 4.3.2.2). Genes: purB (FQP86_12560, A0A558HJH6)
  (2S)-2-[5-amino-1-(5-phospho-beta-D-ribosyl)imidazole-4-carboxamido]succinate = 5-amino-1-(5-phospho-beta-D-ribosyl)imidazole-4-carboxamide + fumarate [RHEA:23920]
  N(6)-(1,2-dicarboxyethyl)-AMP = fumarate + AMP [RHEA:16853]

Pathway: AMP biosynthesis via de novo pathway (purine metabolism) in Cobetia crustatorum.
